L-isoleucine biosynthesis in Muricoccus nepalensis

Class: Amino-acid biosynthesis. Proteins placed by automatic annotation (unreviewed entries).

Sub-pathway: L-isoleucine from 2-oxobutanoate
Step 1 of 4: acetolactate synthase (EC 2.2.1.6). Genes: EAH89_13770 (A0A502G1J0), ilvN (EAH89_13765, A0A502G1L2)
  2 pyruvate + H(+) = (2S)-2-acetolactate + CO2 [RHEA:25249]
Step 2 of 4: ketol-acid reductoisomerase (NADP(+)) (EC 1.1.1.86); ketol-acid reductoisomerase [NAD(P)(+)] (EC 1.1.1.383). Genes: ilvC (EAH89_13760, A0A502G3P7)
  (2R)-2,3-dihydroxy-3-methylbutanoate + NADP(+) = (2S)-2-acetolactate + NADPH + H(+) [RHEA:22068]
  (2R,3R)-2,3-dihydroxy-3-methylpentanoate + NADP(+) = (S)-2-ethyl-2-hydroxy-3-oxobutanoate + NADPH + H(+) [RHEA:13493]
Step 3 of 4: dihydroxy-acid dehydratase (EC 4.2.1.9). Genes: ilvD (EAH89_00030, A0A502GGU2)
  (2R)-2,3-dihydroxy-3-methylbutanoate = 3-methyl-2-oxobutanoate + H2O [RHEA:24809]
  (2R,3R)-2,3-dihydroxy-3-methylpentanoate = (S)-3-methyl-2-oxopentanoate + H2O [RHEA:27694]
Step 4 of 4: branched-chain-amino-acid transaminase (EC 2.6.1.42). Genes: EAH89_06615 (A0A502GB14)
  L-isoleucine + 2-oxoglutarate = (S)-3-methyl-2-oxopentanoate + L-glutamate [RHEA:24801]
  L-valine + 2-oxoglutarate = 3-methyl-2-oxobutanoate + L-glutamate [RHEA:24813]
  L-leucine + 2-oxoglutarate = 4-methyl-2-oxopentanoate + L-glutamate [RHEA:18321]
